MapMan bin: Protein homeostasis > ubiquitin-proteasome system > 26S proteasome > 19S regulatory particle > ATPase components > regulatory component RPT1
Species: Vaccinium macrocarpon
Database: MapMan bin assignment (PLAZA 5.0)
Identifier: 19.2.5.2.1.1
Parent bin: Protein homeostasis > ubiquitin-proteasome system > 26S proteasome > 19S regulatory particle > ATPase components

Genes assigned to this bin (1):
- vmacro18713
